UMP biosynthesis via de novo pathway in Nonlabens arenilitoris

Class: Pyrimidine metabolism. Proteins placed by automatic annotation (unreviewed entries).

Sub-pathway: (S)-dihydroorotate from bicarbonate
Step 1 of 3: carbamoyl-phosphate synthase (glutamine-hydrolyzing) (EC 6.3.5.5); glutaminase (EC 3.5.1.2). Genes: carA (BST92_02105, A0A2S7U919)
  hydrogencarbonate + L-glutamine + 2 ATP + H2O = carbamoyl phosphate + L-glutamate + 2 ADP + phosphate + 2 H(+) [RHEA:18633]
  L-glutamine + H2O = L-glutamate + NH4(+) [RHEA:15889]
Step 2 of 3: aspartate carbamoyltransferase (EC 2.1.3.2). Genes: pyrB (BST92_14160, A0A2S7UDI0)
  carbamoyl phosphate + L-aspartate = N-carbamoyl-L-aspartate + phosphate + H(+) [RHEA:20013]

Sub-pathway: orotate from (S)-dihydroorotate (quinone route)
Step 1 of 1: dihydroorotate dehydrogenase (quinone) (EC 1.3.5.2). Genes: pyrD (BST92_09270, A0A2S7UCU6)
  (S)-dihydroorotate + a quinone = orotate + a quinol [RHEA:30187]

Sub-pathway: UMP from orotate
Step 1 of 2: orotate phosphoribosyltransferase (EC 2.4.2.10). Genes: pyrE (BST92_02370, A0A2S7U774)
  orotidine 5'-phosphate + diphosphate = orotate + 5-phospho-alpha-D-ribose 1-diphosphate [RHEA:10380]
Step 2 of 2: orotidine-5'-phosphate decarboxylase (EC 4.1.1.23). Genes: pyrF (BST92_10300, A0A2S7UDL1)
  orotidine 5'-phosphate + H(+) = UMP + CO2 [RHEA:11596]
